L-methionine biosynthesis via salvage pathway in Qipengyuania aquimaris

Class: Amino-acid biosynthesis. Proteins placed by automatic annotation (unreviewed entries).

Sub-pathway: S-methyl-5-thio-alpha-D-ribose 1-phosphate from S-methyl-5'-thioadenosine (phosphorylase route)
Step 1 of 1: S-methyl-5'-thioadenosine phosphorylase (EC 2.4.2.28). Genes: mtnP (GRI34_09970, A0A6I4TNH9)
  S-methyl-5'-thioadenosine + phosphate = 5-(methylsulfanyl)-alpha-D-ribose 1-phosphate + adenine [RHEA:11852]
